Biotin biosynthesis in Leminorella richardii

Class: Cofactor biosynthesis. Proteins placed by automatic annotation (unreviewed entries).

Sub-pathway: biotin from 7,8-diaminononanoate
Step 1 of 2: dethiobiotin synthase (EC 6.3.3.3). Genes: bioD1_1 (NCTC12151_01848, A0A2X4UM82), bioD1_2 (NCTC12151_02382, A0A2X4V959)
  (7R,8S)-7,8-diammoniononanoate + CO2 + ATP = (4R,5S)-dethiobiotin + ADP + phosphate + 3 H(+) [RHEA:15805]
Step 2 of 2: biotin synthase (EC 2.8.1.6). Genes: bioB (NCTC12151_02381, A0A2X4V118)
  (4R,5S)-dethiobiotin + (sulfur carrier)-SH + 2 reduced [2Fe-2S]-[ferredoxin] + 2 S-adenosyl-L-methionine = (sulfur carrier)-H + biotin + 2 5'-deoxyadenosine + 2 L-methionine + 2 oxidized [2Fe-2S]-[ferredoxin] [RHEA:22060]

Not placed at a step:
Member: enoyl-[acyl-carrier-protein] reductase (NADH) (EC 1.3.1.9). Genes: fabI (NCTC12151_01878, A0A2X4XM48)
  a 2,3-saturated acyl-[ACP] + NAD(+) = a (2E)-enoyl-[ACP] + NADH + H(+) [RHEA:10240]
Member: pimeloyl-[acyl-carrier protein] methyl ester esterase (EC 3.1.1.85). Genes: bioH (NCTC12151_00237, A0A2X4U4R5)
  6-carboxyhexanoyl-[ACP] methyl ester + H2O = 6-carboxyhexanoyl-[ACP] + methanol + H(+) [RHEA:42700]
